Protein lipoylation via endogenous pathway in Noviherbaspirillum saxi

Class: Protein modification. Proteins placed by automatic annotation (unreviewed entries).

Sub-pathway: protein N(6)-(lipoyl)lysine from octanoyl-[acyl-carrier-protein]
Step 1 of 2: lipoyl(octanoyl) transferase (EC 2.3.1.181). Genes: lipB (D3871_02490, A0A3A3FTK8)
  octanoyl-[ACP] + L-lysyl-[protein] = N(6)-octanoyl-L-lysyl-[protein] + holo-[ACP] + H(+) [RHEA:17665]
Step 2 of 2: lipoyl synthase (EC 2.8.1.8). Genes: lipA (D3871_02485, A0A3A3FPY0), lipA (D3871_07755, A0A3A3FQC8)
  [[Fe-S] cluster scaffold protein carrying a second [4Fe-4S](2+) cluster] + N(6)-octanoyl-L-lysyl-[protein] + 2 oxidized [2Fe-2S]-[ferredoxin] + 2 S-adenosyl-L-methionine + 4 H(+) = [[Fe-S] cluster scaffold protein] + N(6)-[(R)-dihydrolipoyl]-L-lysyl-[protein] + 4 Fe(3+) + 2 hydrogen sulfide + 2 5'-deoxyadenosine + 2 L-methionine + 2 reduced [2Fe-2S]-[ferredoxin] [RHEA:16585]
